Regulon: LOC103842959 targets (part 1 of 2)
Species: Brassica rapa
Database: PlantRegMap

Genes with the motif in their promoter (2290):
LOC103827504 LOC103827521 LOC103827534 LOC103827543 LOC103827555 LOC103827562 LOC103827570 LOC103827599 LOC103827621 LOC103827633 LOC103827640 LOC103827644 LOC103827681 LOC103827687 LOC103827688 LOC103827689 LOC103827699 LOC103827701 LOC103827713 LOC103827714 LOC103827774 LOC103827780 LOC103827792 LOC103827900 LOC103827917
LOC103827930 LOC103827977 LOC103827980 LOC103828014 LOC103828016 LOC103828062 LOC103828086 LOC103828144 LOC103828183 LOC103828185 LOC103828186 LOC103828221 LOC103828223 LOC103828238 LOC103828262 LOC103828269 LOC103828276 LOC103828320 LOC103828328 LOC103828339 LOC103828359 LOC103828360 LOC103828361 LOC103828396 LOC103828397
LOC103828450 LOC103828468 LOC103828471 LOC103828491 LOC103828544 LOC103828565 LOC103828571 LOC103828577 LOC103828608 LOC103828671 LOC103828701 LOC103828707 LOC103828715 LOC103828724 LOC103828730 LOC103828743 LOC103828779 LOC103828822 LOC103828823 LOC103828860 LOC103828889 LOC103828905 LOC103828955 LOC103828970 LOC103828971
LOC103828973 LOC103828980 LOC103828982 LOC103828993 LOC103829016 LOC103829049 LOC103829062 LOC103829091 LOC103829154 LOC103829169 LOC103829175 LOC103829211 LOC103829213 LOC103829233 LOC103829271 LOC103829273 LOC103829290 LOC103829302 LOC103829307 LOC103829318 LOC103829359 LOC103829370 LOC103829374 LOC103829405 LOC103829483
LOC103829488 LOC103829515 LOC103829517 LOC103829520 LOC103829524 LOC103829525 LOC103829551 LOC103829570 LOC103829573 LOC103829575 LOC103829595 LOC103829605 LOC103829630 LOC103829650 LOC103829661 LOC103829679 LOC103829702 LOC103829705 LOC103829713 LOC103829777 LOC103829873 LOC103829887 LOC103829934 LOC103829940 LOC103829963
LOC103830010 LOC103830107 LOC103830112 LOC103830123 LOC103830126 LOC103830132 LOC103830134 LOC103830172 LOC103830175 LOC103830185 LOC103830227 LOC103830228 LOC103830262 LOC103830268 LOC103830272 LOC103830273 LOC103830278 LOC103830316 LOC103830318 LOC103830365 LOC103830373 LOC103830393 LOC103830407 LOC103830454 LOC103830459
LOC103830481 LOC103830521 LOC103830545 LOC103830549 LOC103830561 LOC103830578 LOC103830585 LOC103830603 LOC103830651 LOC103830708 LOC103830727 LOC103830729 LOC103830739 LOC103830740 LOC103830747 LOC103830768 LOC103830789 LOC103830805 LOC103830806 LOC103830811 LOC103830833 LOC103830865 LOC103830872 LOC103830882 LOC103830934
LOC103830935 LOC103830943 LOC103830962 LOC103830992 LOC103831003 LOC103831019 LOC103831032 LOC103831037 LOC103831045 LOC103831046 LOC103831063 LOC103831074 LOC103831080 LOC103831084 LOC103831104 LOC103831148 LOC103831151 LOC103831163 LOC103831173 LOC103831190 LOC103831289 LOC103831298 LOC103831301 LOC103831327 LOC103831344
LOC103831364 LOC103831394 LOC103831426 LOC103831428 LOC103831436 LOC103831459 LOC103831467 LOC103831470 LOC103831481 LOC103831559 LOC103831585 LOC103831592 LOC103831594 LOC103831595 LOC103831605 LOC103831624 LOC103831627 LOC103831642 LOC103831671 LOC103831711 LOC103831719 LOC103831732 LOC103831770 LOC103831774 LOC103831776
LOC103831783 LOC103831816 LOC103831819 LOC103831820 LOC103831831 LOC103831849 LOC103831873 LOC103831882 LOC103831887 LOC103831888 LOC103831889 LOC103831893 LOC103831923 LOC103831935 LOC103831999 LOC103832002 LOC103832012 LOC103832039 LOC103832107 LOC103832109 LOC103832112 LOC103832128 LOC103832155 LOC103832172 LOC103832182
LOC103832191 LOC103832193 LOC103832219 LOC103832256 LOC103832270 LOC103832292 LOC103832310 LOC103832323 LOC103832324 LOC103832389 LOC103832403 LOC103832421 LOC103832422 LOC103832466 LOC103832487 LOC103832497 LOC103832509 LOC103832519 LOC103832526 LOC103832564 LOC103832565 LOC103832584 LOC103832632 LOC103832650 LOC103832651
LOC103832679 LOC103832683 LOC103832707 LOC103832787 LOC103832808 LOC103832812 LOC103832817 LOC103832844 LOC103832851 LOC103832855 LOC103832860 LOC103832878 LOC103832895 LOC103832907 LOC103832939 LOC103832954 LOC103832964 LOC103832987 LOC103832999 LOC103833004 LOC103833045 LOC103833072 LOC103833096 LOC103833125 LOC103833136
LOC103833142 LOC103833154 LOC103833157 LOC103833166 LOC103833167 LOC103833216 LOC103833221 LOC103833231 LOC103833255 LOC103833333 LOC103833336 LOC103833425 LOC103833436 LOC103833459 LOC103833503 LOC103833521 LOC103833544 LOC103833552 LOC103833556 LOC103833571 LOC103833619 LOC103833620 LOC103833624 LOC103833627 LOC103833668
LOC103833680 LOC103833719 LOC103833720 LOC103833722 LOC103833803 LOC103833824 LOC103833846 LOC103833859 LOC103833868 LOC103833896 LOC103833921 LOC103833924 LOC103833939 LOC103833966 LOC103833975 LOC103833993 LOC103834002 LOC103834016 LOC103834018 LOC103834030 LOC103834039 LOC103834145 LOC103834156 LOC103834178 LOC103834233
LOC103834234 LOC103834239 LOC103834309 LOC103834393 LOC103834399 LOC103834406 LOC103834430 LOC103834447 LOC103834451 LOC103834456 LOC103834481 LOC103834483 LOC103834484 LOC103834491 LOC103834498 LOC103834523 LOC103834527 LOC103834542 LOC103834553 LOC103834568 LOC103834576 LOC103834592 LOC103834611 LOC103834615 LOC103834624
LOC103834650 LOC103834654 LOC103834754 LOC103834756 LOC103834776 LOC103834782 LOC103834800 LOC103834804 LOC103834807 LOC103834816 LOC103834828 LOC103834835 LOC103834838 LOC103834898 LOC103834901 LOC103834950 LOC103834997 LOC103835004 LOC103835024 LOC103835064 LOC103835073 LOC103835089 LOC103835126 LOC103835137 LOC103835139
LOC103835140 LOC103835148 LOC103835178 LOC103835189 LOC103835201 LOC103835203 LOC103835231 LOC103835235 LOC103835278 LOC103835284 LOC103835322 LOC103835342 LOC103835354 LOC103835360 LOC103835366 LOC103835386 LOC103835458 LOC103835485 LOC103835494 LOC103835516 LOC103835530 LOC103835534 LOC103835536 LOC103835547 LOC103835561
LOC103835601 LOC103835633 LOC103835643 LOC103835669 LOC103835681 LOC103835688 LOC103835698 LOC103835715 LOC103835750 LOC103835769 LOC103835789 LOC103835799 LOC103835814 LOC103835821 LOC103835823 LOC103835853 LOC103835894 LOC103835939 LOC103835955 LOC103835974 LOC103835987 LOC103835988 LOC103835990 LOC103836041 LOC103836058
LOC103836113 LOC103836145 LOC103836163 LOC103836193 LOC103836202 LOC103836205 LOC103836300 LOC103836381 LOC103836398 LOC103836433 LOC103836456 LOC103836520 LOC103836543 LOC103836553 LOC103836561 LOC103836598 LOC103836599 LOC103836612 LOC103836617 LOC103836618 LOC103836633 LOC103836646 LOC103836668 LOC103836671 LOC103836713
LOC103836771 LOC103836795 LOC103836814 LOC103836855 LOC103836869 LOC103836870 LOC103836875 LOC103836879 LOC103836898 LOC103836922 LOC103836924 LOC103836972 LOC103836975 LOC103836978 LOC103836979 LOC103836981 LOC103837000 LOC103837108 LOC103837125 LOC103837158 LOC103837168 LOC103837173 LOC103837211 LOC103837217 LOC103837238
LOC103837241 LOC103837260 LOC103837307 LOC103837313 LOC103837346 LOC103837406 LOC103837412 LOC103837414 LOC103837427 LOC103837460 LOC103837468 LOC103837490 LOC103837491 LOC103837525 LOC103837529 LOC103837532 LOC103837533 LOC103837579 LOC103837621 LOC103837627 LOC103837650 LOC103837697 LOC103837703 LOC103837708 LOC103837709
LOC103837716 LOC103837729 LOC103837731 LOC103837761 LOC103837790 LOC103837814 LOC103837816 LOC103837858 LOC103837876 LOC103837909 LOC103837944 LOC103837963 LOC103837964 LOC103838007 LOC103838035 LOC103838120 LOC103838151 LOC103838173 LOC103838178 LOC103838199 LOC103838211 LOC103838214 LOC103838217 LOC103838278 LOC103838296
LOC103838311 LOC103838377 LOC103838407 LOC103838416 LOC103838449 LOC103838468 LOC103838513 LOC103838550 LOC103838564 LOC103838567 LOC103838578 LOC103838590 LOC103838642 LOC103838814 LOC103838849 LOC103838919 LOC103838958 LOC103838962 LOC103838979 LOC103839000 LOC103839012 LOC103839063 LOC103839069 LOC103839152 LOC103839154
LOC103839162 LOC103839171 LOC103839173 LOC103839178 LOC103839205 LOC103839219 LOC103839228 LOC103839229 LOC103839272 LOC103839302 LOC103839312 LOC103839385 LOC103839390 LOC103839401 LOC103839508 LOC103839509 LOC103839539 LOC103839573 LOC103839621 LOC103839670 LOC103839722 LOC103839725 LOC103839767 LOC103839768 LOC103839788
LOC103839807 LOC103839835 LOC103839858 LOC103839863 LOC103839898 LOC103839972 LOC103839975 LOC103840004 LOC103840006 LOC103840015 LOC103840024 LOC103840187 LOC103840209 LOC103840228 LOC103840247 LOC103840291 LOC103840293 LOC103840299 LOC103840306 LOC103840341 LOC103840345 LOC103840361 LOC103840395 LOC103840503 LOC103840507
LOC103840568 LOC103840572 LOC103840575 LOC103840618 LOC103840620 LOC103840632 LOC103840655 LOC103840713 LOC103840746 LOC103840751 LOC103840802 LOC103840806 LOC103840807 LOC103840835 LOC103840850 LOC103840852 LOC103840863 LOC103840893 LOC103840903 LOC103840904 LOC103840930 LOC103840954 LOC103840996 LOC103841021 LOC103841040
LOC103841097 LOC103841108 LOC103841116 LOC103841118 LOC103841142 LOC103841217 LOC103841224 LOC103841225 LOC103841248 LOC103841266 LOC103841275 LOC103841276 LOC103841365 LOC103841374 LOC103841400 LOC103841403 LOC103841436 LOC103841440 LOC103841442 LOC103841486 LOC103841491 LOC103841510 LOC103841513 LOC103841543 LOC103841562
LOC103841588 LOC103841600 LOC103841619 LOC103841621 LOC103841626 LOC103841669 LOC103841672 LOC103841697 LOC103841709 LOC103841717 LOC103841757 LOC103841763 LOC103841766 LOC103841775 LOC103841786 LOC103841803 LOC103841819 LOC103841849 LOC103841870 LOC103841903 LOC103841966 LOC103841982 LOC103841984 LOC103842011 LOC103842019
LOC103842028 LOC103842060 LOC103842075 LOC103842086 LOC103842099 LOC103842103 LOC103842107 LOC103842108 LOC103842110 LOC103842128 LOC103842144 LOC103842162 LOC103842231 LOC103842250 LOC103842258 LOC103842270 LOC103842288 LOC103842291 LOC103842364 LOC103842404 LOC103842409 LOC103842417 LOC103842419 LOC103842425 LOC103842426
LOC103842434 LOC103842480 LOC103842485 LOC103842492 LOC103842494 LOC103842525 LOC103842533 LOC103842557 LOC103842578 LOC103842582 LOC103842639 LOC103842684 LOC103842687 LOC103842731 LOC103842744 LOC103842745 LOC103842870 LOC103842877 LOC103842899 LOC103842918 LOC103842925 LOC103842930 LOC103842937 LOC103842940 LOC103842953
LOC103842974 LOC103842978 LOC103843013 LOC103843067 LOC103843106 LOC103843130 LOC103843135 LOC103843190 LOC103843210 LOC103843223 LOC103843243 LOC103843264 LOC103843265 LOC103843286 LOC103843301 LOC103843350 LOC103843388 LOC103843409 LOC103843425 LOC103843433 LOC103843449 LOC103843487 LOC103843488 LOC103843489 LOC103843500
LOC103843516 LOC103843540 LOC103843554 LOC103843596 LOC103843598 LOC103843601 LOC103843604 LOC103843609 LOC103843616 LOC103843654 LOC103843664 LOC103843737 LOC103843751 LOC103843836 LOC103843838 LOC103843844 LOC103843882 LOC103843891 LOC103843916 LOC103844067 LOC103844086 LOC103844112 LOC103844121 LOC103844129 LOC103844143
LOC103844153 LOC103844163 LOC103844167 LOC103844219 LOC103844224 LOC103844263 LOC103844293 LOC103844316 LOC103844389 LOC103844392 LOC103844408 LOC103844417 LOC103844469 LOC103844499 LOC103844501 LOC103844513 LOC103844514 LOC103844515 LOC103844565 LOC103844644 LOC103844645 LOC103844653 LOC103844673 LOC103844690 LOC103844694
LOC103844730 LOC103844745 LOC103844753 LOC103844789 LOC103844797 LOC103844809 LOC103844832 LOC103844835 LOC103844887 LOC103844913 LOC103844920 LOC103844944 LOC103844955 LOC103844960 LOC103844967 LOC103844968 LOC103845008 LOC103845064 LOC103845082 LOC103845084 LOC103845085 LOC103845125 LOC103845186 LOC103845230 LOC103845240
LOC103845244 LOC103845246 LOC103845262 LOC103845291 LOC103845294 LOC103845321 LOC103845322 LOC103845391 LOC103845395 LOC103845420 LOC103845445 LOC103845460 LOC103845495 LOC103845528 LOC103845537 LOC103845578 LOC103845599 LOC103845611 LOC103845640 LOC103845641 LOC103845658 LOC103845680 LOC103845687 LOC103845699 LOC103845723
LOC103845730 LOC103845739 LOC103845753 LOC103845801 LOC103845823 LOC103845846 LOC103845890 LOC103845896 LOC103845903 LOC103845904 LOC103845919 LOC103845924 LOC103845978 LOC103846002 LOC103846006 LOC103846017 LOC103846022 LOC103846024 LOC103846026 LOC103846035 LOC103846101 LOC103846107 LOC103846150 LOC103846152 LOC103846179
LOC103846202 LOC103846209 LOC103846222 LOC103846245 LOC103846248 LOC103846251 LOC103846264 LOC103846288 LOC103846312 LOC103846316 LOC103846325 LOC103846326 LOC103846387 LOC103846396 LOC103846410 LOC103846419 LOC103846438 LOC103846443 LOC103846482 LOC103846492 LOC103846527 LOC103846534 LOC103846589 LOC103846603 LOC103846618
LOC103846661 LOC103846662 LOC103846700 LOC103846707 LOC103846708 LOC103846723 LOC103846759 LOC103846763 LOC103846765 LOC103846798 LOC103846821 LOC103846839 LOC103846846 LOC103846847 LOC103846890 LOC103846895 LOC103846918 LOC103846939 LOC103847006 LOC103847021 LOC103847058 LOC103847071 LOC103847083 LOC103847088 LOC103847109
LOC103847123 LOC103847128 LOC103847176 LOC103847177 LOC103847239 LOC103847295 LOC103847302 LOC103847321 LOC103847356 LOC103847363 LOC103847372 LOC103847379 LOC103847398 LOC103847425 LOC103847433 LOC103847434 LOC103847461 LOC103847482 LOC103847517 LOC103847537 LOC103847559 LOC103847569 LOC103847610 LOC103847612 LOC103847613
LOC103847624 LOC103847629 LOC103847654 LOC103847670 LOC103847693 LOC103847694 LOC103847707 LOC103847710 LOC103847721 LOC103847727 LOC103847777 LOC103847802 LOC103847805 LOC103847823 LOC103847839 LOC103847913 LOC103847928 LOC103848044 LOC103848053 LOC103848064 LOC103848085 LOC103848101 LOC103848182 LOC103848209 LOC103848224
LOC103848263 LOC103848280 LOC103848409 LOC103848415 LOC103848446 LOC103848454 LOC103848482 LOC103848515 LOC103848574 LOC103848620 LOC103848723 LOC103848741 LOC103848743 LOC103848774 LOC103848802 LOC103848808 LOC103848832 LOC103848852 LOC103848865 LOC103848898 LOC103848901 LOC103848906 LOC103848993 LOC103849013 LOC103849026
LOC103849092 LOC103849150 LOC103849192 LOC103849210 LOC103849260 LOC103849300 LOC103849303 LOC103849304 LOC103849306 LOC103849312 LOC103849362 LOC103849375 LOC103849377 LOC103849384 LOC103849423 LOC103849428 LOC103849454 LOC103849474 LOC103849487 LOC103849488 LOC103849501 LOC103849519 LOC103849542 LOC103849564 LOC103849598
LOC103849649 LOC103849664 LOC103849670 LOC103849714 LOC103849722 LOC103849731 LOC103849733 LOC103849746 LOC103849766 LOC103849793 LOC103849794 LOC103849851 LOC103849876 LOC103849913 LOC103849965 LOC103849985 LOC103850043 LOC103850054 LOC103850060 LOC103850088 LOC103850099 LOC103850100 LOC103850106 LOC103850110 LOC103850122
LOC103850151 LOC103850168 LOC103850213 LOC103850218 LOC103850227 LOC103850230 LOC103850243 LOC103850247 LOC103850286 LOC103850290 LOC103850331 LOC103850334 LOC103850344 LOC103850358 LOC103850396 LOC103850401 LOC103850414 LOC103850457 LOC103850458 LOC103850479 LOC103850511 LOC103850590 LOC103850620 LOC103850647 LOC103850650
LOC103850660 LOC103850709 LOC103850714 LOC103850715 LOC103850734 LOC103850769 LOC103850774 LOC103850786 LOC103850833 LOC103850845 LOC103850867 LOC103850926 LOC103850929 LOC103850933 LOC103850952 LOC103850996 LOC103851045 LOC103851094 LOC103851115 LOC103851141 LOC103851143 LOC103851219 LOC103851271 LOC103851279 LOC103851288
LOC103851290 LOC103851291 LOC103851296 LOC103851299 LOC103851368 LOC103851448 LOC103851451 LOC103851460 LOC103851484 LOC103851521 LOC103851530 LOC103851551 LOC103851553 LOC103851556 LOC103851625 LOC103851647 LOC103851656 LOC103851660 LOC103851734 LOC103851736 LOC103851773 LOC103851805 LOC103851813 LOC103851853 LOC103851860
